A KEGG organism pathway
Organism: Streptococcus nidrosiense (Prokaryotes > Bacteria > Bacilli > Streptococcus)
The steps and any description are KEGG's general ones. This genome's genes are matched to them by orthology.
Only part of this genome's gene assignments is listed here.

## Reactions
Lactosylceramide => Glucosylceramide. Lactosylceramide + H2O <=> Glucosylceramide + D-Galactose (R03355, EC 3.2.1.23). Catalysed by beta-galactosidase: bgaA (AAFQ93_08925).

The pathway described above: Sphingolipid metabolism - Streptococcus nidrosiense
KEGG pathway snid00600
Class: Metabolism > Lipid metabolism
